AGORA2 Bacteroides ovatus ERR2221136: Tryptophan metabolism
Organism: Bacteroides ovatus ERR2221136
9 reactions and 7 genes.

1. anthranilate synthase, EC 4.1.3.27
   chorismate + L-glutamine → anthranilate + L-glutamate + proton + Pyruvate  (cytosol)
   Genes: ERR2221136.contigs.RAST.CDS.2709 and ERR2221136.contigs.RAST.CDS.2710
   MetaNetX MNXR32743

2. anthranilate phosphoribosyltransferase, EC 2.4.2.18
   anthranilate + 5-Phospho-alpha-D-ribose 1-diphosphate → Diphosphate + N-(5-Phospho-D-ribosyl)anthranilate  (cytosol)
   Genes: ERR2221136.contigs.RAST.CDS.2711
   MetaNetX MNXR68365

3. phosphoribosylanthranilate isomerase, EC 5.3.1.24
   N-(5-Phospho-D-ribosyl)anthranilate ⇌ 1-(2-Carboxyphenylamino)-1-deoxy-D-ribulose 5-phosphate  (cytosol)
   Genes: ERR2221136.contigs.RAST.CDS.2713
   MetaNetX MNXR4422

4. indole-3-glycerol-phosphate synthase, EC 4.1.1.48
   1-(2-Carboxyphenylamino)-1-deoxy-D-ribulose 5-phosphate + proton → C-(3-Indolyl)-glycerol 3-phosphate + Carbon dioxide + Water  (cytosol)
   Genes: ERR2221136.contigs.RAST.CDS.2712
   MetaNetX MNXR3091

5. tryptophan synthase (indoleglycerol phosphate), EC 4.2.1.20
   C-(3-Indolyl)-glycerol 3-phosphate + L-serine → Glyceraldehyde 3-phosphate + Water + L-tryptophan  (cytosol)
   Genes: ERR2221136.contigs.RAST.CDS.2708 and ERR2221136.contigs.RAST.CDS.2714
   MetaNetX MNXR7565

6. (1S,2R)-1-C-(indol-3-yl)glycerol 3-phosphate, EC 4.2.1.20
   C-(3-Indolyl)-glycerol 3-phosphate ⇌ Glyceraldehyde 3-phosphate + Indole  (cytosol)
   Genes: ERR2221136.contigs.RAST.CDS.2714 and ERR2221136.contigs.RAST.CDS.2708
   MetaNetX MNXR9546

7. tryptophan synthase (indole), EC 4.2.1.122, 4.2.1.20
   Indole + L-serine → Water + L-tryptophan  (cytosol)
   Genes: ERR2221136.contigs.RAST.CDS.2708 and ERR2221136.contigs.RAST.CDS.2714

8. Tryptophanase (L-tryptophan) irreversible
   Water + L-tryptophan → Indole + Ammonium + Pyruvate  (cytosol)

9. anthranilate synthase 2, EC 4.1.3.27
   chorismate + Ammonium → anthranilate + Water + proton + Pyruvate  (cytosol)
   Genes: ERR2221136.contigs.RAST.CDS.2709 and ERR2221136.contigs.RAST.CDS.2710
   MetaNetX MNXR81688